Thiamine biosynthesis in Crocosphaera subtropica ATCC 51142

Genome GCF_000017845.1 (Cyanobacteriota); 7 of 11 orthologous groups present.

- ThiC, 4-amino-2-methyl-5-hydroxymethylpyrimidine (HMP) synthase ThiC (COG0422; EC 4.1.99.17): CCE_RS14305 (WP_009547669.1, 459 aa)
  5-amino-1-(5-phospho-beta-D-ribosyl)imidazole + S-adenosyl-L-methionine = 4-amino-2-methyl-5-(phosphooxymethyl)pyrimidine + CO + 5'-deoxyadenosine + formate + L-methionine + 3 H(+)
- ThiD, Hydroxymethylpyrimidine/phosphomethylpyrimidine kinase (COG0351; EC 2.7.1.49;EC 2.7.4.7): CCE_RS14615 (WP_009547766.1, 267 aa)
  4-amino-5-hydroxymethyl-2-methylpyrimidine + ATP = 4-amino-2-methyl-5-(phosphooxymethyl)pyrimidine + ADP + H(+); 4-amino-2-methyl-5-(phosphooxymethyl)pyrimidine + ATP = 4-amino-2-methyl-5-(diphosphooxymethyl)pyrimidine + ADP
- ThiS, Sulfur carrier protein ThiS (COG2104): CCE_RS22045 (WP_009543270.1, 72 aa)
- ThiE, Thiamine monophosphate synthase (COG0352; EC 2.5.1.3): CCE_RS22050 (WP_009543269.1, 339 aa)
  (1) 2-[(2R,5Z)-2-carboxy-4-methylthiazol-5(2H)-ylidene]ethyl phosphate + 4-amino-2-methyl-5-(diphosphooxymethyl)pyrimidine + 2 H(+) = thiamine phosphate + CO2 + diphosphate. (2) 2-(2-carboxy-4-methylthiazol-5-yl)ethyl phosphate + 4-amino-2-methyl-5-(diphosphooxymethyl)pyrimidine + 2 H(+) = thiamine phosphate + CO2 + diphosphate. (3) 4-methyl-5-(2-phosphooxyethyl)-thiazole + 4-amino-2-methyl-5-(diphosphooxymethyl)pyrimidine + H(+) = thiamine phosphate + diphosphate
- ThiG, Thiazole synthase ThiGH, ThiG subunit (COG2022; EC 2.8.1.10): CCE_RS26835 (WP_009546799.1, 654 aa)
  [ThiS sulfur-carrier protein]-C-terminal-Gly-aminoethanethioate + 2-iminoacetate + 1-deoxy-D-xylulose 5-phosphate = [ThiS sulfur-carrier protein]-C-terminal Gly-Gly + 2-[(2R,5Z)-2-carboxy-4-methylthiazol-5(2H)-ylidene]ethyl phosphate + 2 H2O + H(+)
- ThiH, 2-iminoacetate synthase ThiH (COG1060; EC 4.1.99.19): CCE_RS12865 (WP_009544595.1, 324 aa), CCE_RS21365 (WP_009543408.1, 383 aa)
  L-tyrosine + S-adenosyl-L-methionine + NADPH = 2-iminoacetate + 4-methylphenol + 5'-deoxyadenosine + L-methionine + NADP(+)
- ThiL, Thiamine monophosphate kinase (COG0611; EC 2.7.4.16): CCE_RS00595 (WP_009543082.1, 326 aa)
  thiamine phosphate + ATP = thiamine diphosphate + ADP
Not found in this genome: ThiI (COG0301), ThiM (COG2145), ThiN (COG1564), ThiR (COG1992)
